Phospholipid metabolism in Hymenobacter oligotrophus

Class: Lipid metabolism. Proteins placed by automatic annotation (unreviewed entries).

Member: acyl phosphate:glycerol-3-phosphate acyltransferase (EC 2.3.1.275). Genes: plsY (D3Y59_15610, A0A3B7R2N5)
  an acyl phosphate + sn-glycerol 3-phosphate = a 1-acyl-sn-glycero-3-phosphate + phosphate [RHEA:34075]
Member: phosphate acyltransferase (EC 2.3.1.274). Genes: plsX (D3Y59_05870, A0A3B7RAP9)
  a fatty acyl-[ACP] + phosphate = an acyl phosphate + holo-[ACP] [RHEA:42292]
